A KEGG organism pathway
Organism: Oceanihabitans sp. IOP_32 (Prokaryotes > Bacteria > Bacteroidota > Oceanihabitans)
The steps and any description are KEGG's general ones. This genome's genes are matched to them by orthology.
Only part of this genome's gene assignments is listed here.

[Genes]
  FEZ18_00905: exo-alpha-sialidase [K01186; EC 3.2.1.18]
  FEZ18_00820: DUF4981 domain-containing protein [K01190; EC 3.2.1.23]
  FEZ18_00980: DUF4981 domain-containing protein [K01190; EC 3.2.1.23]
  FEZ18_00845: alpha-L-fucosidase [K01206; EC 3.2.1.51]
  FEZ18_00855: N(4)-(beta-N-acetylglucosaminyl)-L-asparaginase [K01444; EC 3.5.1.26]
  FEZ18_00850: beta-N-acetylhexosaminidase [K12373; EC 3.2.1.52]
  FEZ18_02255: beta-N-acetylhexosaminidase [K12373; EC 3.2.1.52]

Name of this pathway: Other glycan degradation - Oceanihabitans sp. IOP_32
KEGG pathway oci00511
Class: Metabolism > Glycan biosynthesis and metabolism
